D-ribose degradation in Schizophyllum amplum

Class: Carbohydrate metabolism. Proteins placed by automatic annotation (unreviewed entries).

Sub-pathway: D-ribose 5-phosphate from beta-D-ribopyranose
Step 2 of 2: ribokinase (EC 2.7.1.15). Genes: BD626DRAFT_399533 (A0A550CKQ5)
  D-ribose + ATP = D-ribose 5-phosphate + ADP + H(+) [RHEA:13697]
